# Lipopolysaccharide biosynthesis - Arcobacter venerupis
KEGG pathway avp00540
Organism: Arcobacter venerupis (Prokaryotes > Bacteria > Campylobacterota > Arcobacter)
Projected from a reference pathway through KEGG orthologs, so not all of it need apply to this organism.
Class: Metabolism > Glycan biosynthesis and metabolism

Lipopolysaccharide (LPS) is the major component of the outer membrane of Gram-negative bacteria consisting of three domains: a hydrophobic anchor called lipid A, a non-repeating core oligosaccharide (OS) and a repetitive glycan polymer called O-antigen or O-polysaccharide (O-PS). The enzymes for the biosynthesis of lipid A are well conserved among Gram-negative bacterial species. The core OS connecting lipid A with O-antigen is divided into inner and outer parts. Five core types, K-12 and R1-R4, are identified in Escherichia coli, with the common inner part composed of Kdo (ketodeoxyoctulosonic acid) and Hep (heptose) residues and the outer part made of various sugar residues. O-antigen is the most variable part used for serotyping of pathogenic Escherichia coli, where about 170 types are known. All three domains are involved in toxicity, pathogenicity, antimicrobial resistance and other activities.

KDO2-lipid A biosynthesis, Raetz pathway, LpxL-LpxM type (module M00060, partly present)
(1) UDP-N-acetyl-alpha-D-glucosamine => UDP-3-O-(3-hydroxytetradecanoyl)-N-acetylglucosamine. (3R)-3-Hydroxytetradecanoyl-[acyl-carrier protein] + UDP-N-acetyl-alpha-D-glucosamine <=> Acyl-carrier protein + UDP-3-O-(3-hydroxytetradecanoyl)-N-acetylglucosamine (R04567, EC 2.3.1.129). Catalysed by UDP-N-acetylglucosamine acyltransferase: lpxA (AVENP_2992).
(2) UDP-3-O-(3-hydroxytetradecanoyl)-N-acetylglucosamine => UDP-3-O-(3-hydroxytetradecanoyl)-D-glucosamine. UDP-3-O-(3-hydroxytetradecanoyl)-N-acetylglucosamine + H2O <=> UDP-3-O-(3-hydroxytetradecanoyl)-D-glucosamine + Acetate (R04587, EC 3.5.1.108). Catalysed by UDP-3-O-[3-hydroxymyristoyl] N-acetylglucosamine deacetylase: lpxC (AVENP_2757).
(3) UDP-3-O-(3-hydroxytetradecanoyl)-D-glucosamine => UDP-2,3-bis(3-hydroxytetradecanoyl)glucosamine. UDP-3-O-(3-hydroxytetradecanoyl)-D-glucosamine + (3R)-3-Hydroxytetradecanoyl-[acyl-carrier protein] <=> UDP-2,3-bis(3-hydroxytetradecanoyl)glucosamine + Acyl-carrier protein (R04550, EC 2.3.1.191). Catalysed by UDP-3-O-[3-hydroxymyristoyl] glucosamine N-acyltransferase: lpxD (AVENP_1662).
(4) UDP-2,3-bis(3-hydroxytetradecanoyl)glucosamine => Lipid X. UDP-2,3-bis(3-hydroxytetradecanoyl)glucosamine + H2O <=> UMP + Lipid X (R04549, EC 3.6.1.54). Catalysed by UDP-2,3-diacylglucosamine hydrolase: lpxH (AVENP_0877).
(5) UDP-2,3-bis(3-hydroxytetradecanoyl)glucosamine + Lipid X => Lipid A disaccharide. UDP-2,3-bis(3-hydroxytetradecanoyl)glucosamine + Lipid X <=> UDP + Lipid A disaccharide (R04606, EC 2.4.1.182). Catalysed by lipid-A-disaccharide synthase: lpxB (AVENP_2990).
(6) Lipid A disaccharide => 2,3,2'3'-Tetrakis(3-hydroxytetradecanoyl)-D-glucosaminyl-1,6-beta-D-glucosamine 1,4'-bisphosphate. ATP + Lipid A disaccharide <=> ADP + 2,3,2'3'-Tetrakis(3-hydroxytetradecanoyl)-D-glucosaminyl-1,6-beta-D-glucosamine 1,4'-bisphosphate (R04657, EC 2.7.1.130). Catalysed by tetraacyldisaccharide 4'-kinase: lpxK (AVENP_1568).
(7) 2,3,2'3'-Tetrakis(3-hydroxytetradecanoyl)-D-glucosaminyl-1,6-beta-D-glucosamine 1,4'-bisphosphate => 3-Deoxy-D-manno-octulosonyl-lipid IV(A). 2,3,2'3'-Tetrakis(3-hydroxytetradecanoyl)-D-glucosaminyl-1,6-beta-D-glucosamine 1,4'-bisphosphate + CMP-3-deoxy-D-manno-octulosonate <=> 3-Deoxy-D-manno-octulosonyl-lipid IV(A) + CMP (R04658, EC 2.4.99.12). Catalysed by 3-deoxy-D-manno-octulosonic-acid transferase: kdtA (AVENP_2589).
(8) 3-Deoxy-D-manno-octulosonyl-lipid IV(A) => KDO2-lipid IVA. 3-Deoxy-D-manno-octulosonyl-lipid IV(A) + CMP-3-deoxy-D-manno-octulosonate <=> KDO2-lipid IVA + CMP (R05074, EC 2.4.99.13). Catalysed by 3-deoxy-D-manno-octulosonic-acid transferase: kdtA.
(9) KDO2-lipid IVA => Lauroyl-KDO2-lipid IV(A). Dodecanoyl-[acyl-carrier protein] + KDO2-lipid IVA <=> Lauroyl-KDO2-lipid IV(A) + Acyl-carrier protein (R05146, EC 2.3.1.241). Catalysed by Kdo2-lipid IVA lauroyltransferase/acyltransferase: AVENP_2454.
(10) Lauroyl-KDO2-lipid IV(A) => KDO2-lipid A. Reaction R05075. No gene is listed for this step.

Further reactions
  1-Dephospho-KDO2-lipid A => 1-PEtN-KDO2-lipid A. Phosphatidylethanolamine + 1-Dephospho-KDO2-lipid A <=> Diacylglycerol + 1-PEtN-KDO2-lipid A (R12202, EC 2.7.8.43). Catalysed by lipid A ethanolaminephosphotransferase: AVENP_3133.
  4'-Dephosphorylated 1-PEtN-KDO-lipid A => H. pylori KDO-lipid A. 4'-Dephosphorylated 1-PEtN-KDO-lipid A + H2O <=> H. pylori KDO-lipid A + (R)-3-(Tetradecanoyloxy)hexadecanoic acid (R12204, EC 3.1.1.-). Catalysed by lipid A 3-O-deacylase: AVENP_2027.
  KDO2-lipid A => KDO2-lipid A 1-(2-aminoethyl diphosphate). Phosphatidylethanolamine + KDO2-lipid A <=> Diacylglycerol + KDO2-lipid A 1-(2-aminoethyl diphosphate) (R11555, EC 2.7.8.43). Catalysed by lipid A ethanolaminephosphotransferase: AVENP_3133.
  KDO2-lipid A 1-(2-aminoethyl diphosphate) => KDO2-lipid A 1,4'-bis(2-aminoethyl diphosphate). Phosphatidylethanolamine + KDO2-lipid A 1-(2-aminoethyl diphosphate) <=> Diacylglycerol + KDO2-lipid A 1,4'-bis(2-aminoethyl diphosphate) (R11557, EC 2.7.8.43). Catalysed by lipid A ethanolaminephosphotransferase: AVENP_3133.
  KDO2-lipid A => 3'-O-Deacylated KDO2-lipid A. KDO2-lipid A + H2O <=> 3'-O-Deacylated KDO2-lipid A + (R)-3-(Tetradecanoyloxy)tetradecanoic acid (R12196, EC 3.1.1.-). Catalysed by lipid A 3-O-deacylase: AVENP_2027.
  Octadecanoyl-[acyl-carrier protein] + H. pylori KDO2-lipid IVA <=> Stearoyl-KDO2-lipid IVA + Acyl-carrier protein (R12193, EC 2.3.1.-). Catalysed by Kdo2-lipid IVA lauroyltransferase/acyltransferase: AVENP_2454.
  3-Deoxy-D-manno-octulosonyl-lipid IV(A) + CMP-3-deoxy-D-manno-octulosonate <=> Di[3-deoxy-D-manno-octulosonyl]-lipid IV(A) + CMP (R06285, EC 2.4.99.13). Catalysed by 3-deoxy-D-manno-octulosonic-acid transferase: kdtA.
